A KEGG organism pathway
Organism: Atta cephalotes (leaf cutting ant) (Eukaryotes > Animals > Insects > Hymenoptera)
The steps and any description are KEGG's general ones. This genome's genes are matched to them by orthology.

Reaction sequence 1:
(1) L-Methionine => S-Adenosyl-L-methionine. Orthophosphate + Diphosphate + S-Adenosyl-L-methionine <=> ATP + L-Methionine + H2O (R00177, EC 2.5.1.6). Catalysed by S-adenosylmethionine synthetase: Sam-S (105623300).
(2) S-Adenosyl-L-methionine => S-Adenosyl-L-homocysteine. S-Adenosyl-L-methionine + DNA cytosine <=> S-Adenosyl-L-homocysteine + 5-Methylcytosine in DNA (R04858, EC 2.1.1.37). Catalysed by DNA (cytosine-5)-methyltransferase 1: Dnmt1a (105624202).
(3) S-Adenosyl-L-homocysteine => L-Homocysteine. S-Adenosyl-L-homocysteine + H2O <=> Adenosine + L-Homocysteine (R00192, EC 3.13.2.1). Catalysed by adenosylhomocysteinase: Ahcy (105621099), 105623507.
(4) L-Serine + L-Homocysteine => L-Cystathionine. L-Serine + L-Homocysteine <=> L-Cystathionine + H2O (R01290, EC 4.2.1.22). Catalysed by cystathionine beta-synthase: Cbs (105621555).

Reaction sequence 2 (genes listed for only part of it):
(1) L-Methionine => S-Adenosyl-L-methionine. Reaction R00177 (Sam-S), as in step 1 of reaction sequence 1.
(2) S-Adenosyl-L-methionine => S-Adenosylmethioninamine. S-Adenosyl-L-methionine + H+ <=> S-Adenosylmethioninamine + CO2 (R00178, EC 4.1.1.50). Catalysed by S-adenosylmethionine decarboxylase: SamDC (105623611).
(3) S-Adenosylmethioninamine => 5'-Methylthioadenosine. S-Adenosylmethioninamine + Putrescine <=> 5'-Methylthioadenosine + Spermidine (R01920, EC 2.5.1.16). Catalysed by spermidine synthase: SpdS (105621366).
(4) 5'-Methylthioadenosine => 5-Methylthio-D-ribose. Reaction R01401. No gene is listed for this step.
(5) 5-Methylthio-D-ribose => S-Methyl-5-thio-D-ribose 1-phosphate. Reaction R04143. No gene is listed for this step.
(6) S-Methyl-5-thio-D-ribose 1-phosphate <=> S-Methyl-5-thio-D-ribulose 1-phosphate (R04420, EC 5.3.1.23). Catalysed by methylthioribose-1-phosphate isomerase: 105617919.
(7) S-Methyl-5-thio-D-ribulose 1-phosphate => 2,3-Diketo-5-methylthiopentyl-1-phosphate. S-Methyl-5-thio-D-ribulose 1-phosphate <=> 2,3-Diketo-5-methylthiopentyl-1-phosphate + H2O (R07392, EC 4.2.1.109). Catalysed by methylthioribulose-1-phosphate dehydratase: 105623206.
(8) 2,3-Diketo-5-methylthiopentyl-1-phosphate => 2-Hydroxy-3-keto-5-methylthiopentenyl-1-phosphate. Reaction R07393. No gene is listed for this step.
(9) 2-Hydroxy-3-keto-5-methylthiopentenyl-1-phosphate => 1,2-Dihydroxy-5-(methylthio)pent-1-en-3-one. Reaction R07394. No gene is listed for this step.
  Alternative to steps 8-9: 2,3-Diketo-5-methylthiopentyl-1-phosphate => 1,2-Dihydroxy-5-(methylthio)pent-1-en-3-one. 2,3-Diketo-5-methylthiopentyl-1-phosphate + H2O <=> 1,2-Dihydroxy-5-(methylthio)pent-1-en-3-one + Orthophosphate (R07395, EC 3.1.3.77). Catalysed by enolase-phosphatase E1: Enoph (105622504).
(10) 1,2-Dihydroxy-5-(methylthio)pent-1-en-3-one => 4-Methylthio-2-oxobutanoic acid. 1,2-Dihydroxy-5-(methylthio)pent-1-en-3-one + Oxygen <=> 4-Methylthio-2-oxobutanoic acid + Formate (R07364, EC 1.13.11.54). Catalysed by 1,2-dihydroxy-3-keto-5-methylthiopentene dioxygenase: Adi1 (105620871).
(11) 4-Methylthio-2-oxobutanoic acid => L-Methionine. 4-Methylthio-2-oxobutanoic acid + L-Glutamate <=> L-Methionine + 2-Oxoglutarate (R07396, EC 2.6.1.5). Catalysed by tyrosine aminotransferase: Tat (105623421).

Further reactions:
  L-Cystathionine => L-Homocysteine. L-Cystathionine + H2O <=> L-Homocysteine + Ammonia + Pyruvate (R01286, EC 4.4.1.13). Catalysed by kynurenine---oxoglutarate transaminase / cysteine-S-conjugate beta-lyase / glutamine---phenylpyruvate transaminase: Kyat (105618986).
  L-Cystathionine <=> L-Cysteine. L-Cystathionine + H2O <=> L-Cysteine + Ammonia + 2-Oxobutanoate (R01001, EC 4.4.1.1). Catalysed by cystathionine gamma-lyase: 105623573, Cth (105623576).
  S-Adenosyl-L-methionine => S-Adenosyl-L-homocysteine. S-Adenosyl-L-methionine + Glycine <=> S-Adenosyl-L-homocysteine + Sarcosine (R00367, EC 2.1.1.20). Catalysed by glycine N-methyltransferase: Gnmt (105618894).
  S-Adenosylmethioninamine => 5'-Methylthioadenosine. S-Adenosylmethioninamine + Spermidine <=> 5'-Methylthioadenosine + Spermine (R02869, EC 2.5.1.22). Catalysed by spermine synthase: Sms (105618948).
  1,2-Dihydroxy-5-(methylthio)pent-1-en-3-one => 3-(Methylthio)propanoate. 1,2-Dihydroxy-5-(methylthio)pent-1-en-3-one + Oxygen <=> 3-(Methylthio)propanoate + Formate + CO (R07363, EC 1.13.11.53). Catalysed by 1,2-dihydroxy-3-keto-5-methylthiopentene dioxygenase: Adi1.
  L-Homocysteine => L-Methionine. S-Methyl-L-methionine + L-Homocysteine <=> 2 L-Methionine (R11063, EC 2.1.1.10). Catalysed by homocysteine S-methyltransferase: 105627254, 105627258, 105627260.
  2-Oxobutanoate <=> (S)-2-Aminobutanoate. (S)-2-Aminobutanoate + 2-Oxoglutarate <=> 2-Oxobutanoate + L-Glutamate (R10991, EC 2.6.1.42). Catalysed by branched-chain amino acid aminotransferase: Bcat (105625038).
  (S)-2-Aminobutanoate => gamma-L-Glutamyl-L-2-aminobutyrate. ATP + L-Glutamate + (S)-2-Aminobutanoate <=> ADP + Orthophosphate + gamma-L-Glutamyl-L-2-aminobutyrate (R10993, EC 6.3.2.2). Catalysed by glutamate---cysteine ligase catalytic subunit: Gclc (105622246); glutamate---cysteine ligase regulatory subunit: Gclm (105617259).
  gamma-L-Glutamyl-L-2-aminobutyrate => Ophthalmate. ATP + gamma-L-Glutamyl-L-2-aminobutyrate + Glycine <=> ADP + Orthophosphate + Ophthalmate (R10994, EC 6.3.2.3). Catalysed by glutathione synthase: 105625578, 105622962.
  L-Cysteine <=> Pyruvate. L-Cysteine + H2O <=> Hydrogen sulfide + Pyruvate + Ammonia (R00782, EC 4.4.1.1, 4.4.1.13). Catalysed by kynurenine---oxoglutarate transaminase / cysteine-S-conjugate beta-lyase / glutamine---phenylpyruvate transaminase: Kyat; cystathionine gamma-lyase: 105623573, Cth.
  L-Cysteine => 3-Sulfino-L-alanine. L-Cysteine + Oxygen <=> 3-Sulfino-L-alanine (R00893, EC 1.13.11.20). Catalysed by cysteine dioxygenase: Sdhaf3 (105622888), 105625198.
  3-Sulfino-L-alanine => 3-Sulfinylpyruvate. 3-Sulfino-L-alanine + 2-Oxoglutarate <=> 3-Sulfinylpyruvate + L-Glutamate (R02619, EC 2.6.1.1). Catalysed by aspartate aminotransferase, cytoplasmic: Got1 (105624361); aspartate aminotransferase, mitochondrial: Got2 (105624635).
  Mercaptopyruvate => 3-Mercaptolactate. 3-Mercaptolactate + NAD+ <=> Mercaptopyruvate + NADH + H+ (R03104, EC 1.1.1.27). Catalysed by L-lactate dehydrogenase: 105622811, 105622871, 105622873, 105622874.
  L-Cysteine <=> Mercaptopyruvate. L-Cysteine + 2-Oxoglutarate <=> Mercaptopyruvate + Glutamate (R00896, EC 2.6.1.1). Catalysed by aspartate aminotransferase, cytoplasmic: Got1; aspartate aminotransferase, mitochondrial: Got2.
  L-Cysteate <=> 3-Sulfopyruvate. L-Cysteate + 2-Oxoglutarate <=> 3-Sulfopyruvate + L-Glutamate (R02433, EC 2.6.1.1). Catalysed by aspartate aminotransferase, cytoplasmic: Got1; aspartate aminotransferase, mitochondrial: Got2.
  L-Cystine => Thiocysteine. L-Cystine + H2O <=> Pyruvate + Ammonia + Thiocysteine (R02408, EC 4.4.1.1, 4.4.1.13). Catalysed by kynurenine---oxoglutarate transaminase / cysteine-S-conjugate beta-lyase / glutamine---phenylpyruvate transaminase: Kyat; cystathionine gamma-lyase: 105623573, Cth.
  O-Phospho-L-serine <=> 3-Phosphonooxypyruvate. O-Phospho-L-serine + 2-Oxoglutarate <=> 3-Phosphonooxypyruvate + L-Glutamate (R04173, EC 2.6.1.52). Catalysed by phosphoserine aminotransferase: 105627669.
  3-Phosphonooxypyruvate <=> 3-Phospho-D-glycerate. 3-Phospho-D-glycerate + NAD+ <=> 3-Phosphonooxypyruvate + NADH + H+ (R01513, EC 1.1.1.95). Catalysed by D-3-phosphoglycerate dehydrogenase / 2-oxoglutarate reductase: 105621257.
  (2R)-3-Sulfolactate <=> 3-Sulfopyruvate. (2R)-3-Sulfolactate + NAD+ <=> 3-Sulfopyruvate + NADH + H+ (R07136, EC 1.1.1.37). Catalysed by malate dehydrogenase: Mdh1 (105620456); malate dehydrogenase: Mdh2 (105623235).

The pathway described above: Cysteine and methionine metabolism - Atta cephalotes (leaf cutting ant)
KEGG pathway acep00270
Class: Metabolism > Amino acid metabolism

Modules complete in this genome:
  Methionine degradation (M00035)
  Cysteine biosynthesis, homocysteine + serine => cysteine (M00338)
